Cell division > cell cycle organisation > cell cycle control > MuvB/DREAM regulatory complexes > component LIN52-like
Spirodela polyrhiza, MapMan bin assignment (MapMan store resource 545)

Identifier: 13.2.1.9.2
Parent bin: Cell division > cell cycle organisation > cell cycle control > MuvB/DREAM regulatory complexes

Genes assigned to this bin (2):
- spipo16g0022900
- spipo1g0056800
